Quorum sensing - Halorarum halophilum
KEGG pathway halg02024
Organism: Halorarum halophilum (Prokaryotes > Archaea > Methanobacteriota > Halorarum)
Projected from a reference pathway through KEGG orthologs, so not all of it need apply to this organism.
Class: Cellular Processes > Cellular community - prokaryotes

Genes:
* trpE (HUG10_09855): anthranilate synthase component I [K01657; EC 4.1.3.27]
* HUG10_13945: anthranilate synthase component I family protein [K01657; EC 4.1.3.27]
* HUG10_09860: aminodeoxychorismate/anthranilate synthase component II [K01658; EC 4.1.3.27]
* HUG10_13940: aminodeoxychorismate/anthranilate synthase component II [K01658; EC 4.1.3.27]
* HUG10_05110: PhzF family phenazine biosynthesis protein [K06998; EC 5.3.3.17]
* HUG10_04325: ABC transporter substrate-binding protein [K01999]
* HUG10_16470: ABC transporter substrate-binding protein [K01999]
* HUG10_18545: amino acid ABC transporter substrate-binding protein [K01999]
* HUG10_18610: amino acid ABC transporter substrate-binding protein [K01999]
* HUG10_14410: ABC transporter substrate-binding protein [K01999]
* HUG10_04820: branched-chain amino acid ABC transporter permease [K01997]
* HUG10_18605: branched-chain amino acid ABC transporter permease [K01997]
* HUG10_14160: branched-chain amino acid ABC transporter permease [K01997]
* HUG10_14385: branched-chain amino acid ABC transporter permease [K01997]
* HUG10_16475: branched-chain amino acid ABC transporter permease [K01997]
* HUG10_18600: branched-chain amino acid ABC transporter permease [K01998]
* HUG10_14165: branched-chain amino acid ABC transporter permease [K01998]
* HUG10_14380: branched-chain amino acid ABC transporter permease [K01998]
* HUG10_16480: branched-chain amino acid ABC transporter permease [K01998]
* HUG10_04825: branched-chain amino acid ABC transporter permease [K01998]
* HUG10_16485: ABC transporter ATP-binding protein [K01995]
* HUG10_18640: ABC transporter ATP-binding protein [K01995]
* HUG10_14170: ABC transporter ATP-binding protein [K01995]
* HUG10_04830: ABC transporter ATP-binding protein [K01995]
* HUG10_04835: ABC transporter ATP-binding protein [K01996]
* HUG10_18595: ABC transporter ATP-binding protein [K01996]
* HUG10_14175: ABC transporter ATP-binding protein [K01996]
* HUG10_14390: ABC transporter ATP-binding protein [K01996]
* HUG10_16490: ABC transporter ATP-binding protein [K01996]
* HUG10_15300: pectate lyase [K01728; EC 4.2.2.2]
* HUG10_06770: choice-of-anchor D domain-containing protein [K20276]
* HUG10_14600: PQQ-binding-like beta-propeller repeat protein [K20276]
* HUG10_07835: long-chain fatty acid--CoA ligase [K01897; EC 6.2.1.3]
* HUG10_10730: long-chain fatty acid--CoA ligase [K01897; EC 6.2.1.3]
* HUG10_13705: AMP-binding protein [K01897; EC 6.2.1.3]
* HUG10_16975: ABC transporter substrate-binding protein [K02035]
* HUG10_17765: ABC transporter substrate-binding protein [K02035]
* HUG10_18530: hypothetical protein [K02035]
* HUG10_19125: ABC transporter substrate-binding protein [K02035]
* HUG10_20300: hypothetical protein [K02035]
* HUG10_01725: twin-arginine translocation signal domain-containing protein [K02035]
* HUG10_02255: twin-arginine translocation signal domain-containing protein [K02035]
* HUG10_05200: ABC transporter substrate-binding protein [K02035]
* HUG10_10190: ABC transporter substrate-binding protein [K02035]
* HUG10_11315: ABC transporter substrate-binding protein [K02035]
* HUG10_15320: twin-arginine translocation signal domain-containing protein [K02035]
* HUG10_15475: twin-arginine translocation signal domain-containing protein [K02035]
* HUG10_16395: hypothetical protein [K02035]
* HUG10_16970: ABC transporter permease [K02033]
* HUG10_18525: ABC transporter permease [K02033]
* HUG10_20305: ABC transporter permease [K02033]
* HUG10_01720: ABC transporter permease [K02033]
* HUG10_02260: ABC transporter permease [K02033]
* HUG10_05205: ABC transporter permease [K02033]
* HUG10_08455: ABC transporter permease [K02033]
* HUG10_10195: ABC transporter permease [K02033]
* HUG10_11310: ABC transporter permease [K02033]
* HUG10_15330: ABC transporter permease [K02033]
* HUG10_15480: ABC transporter permease [K02033]
* HUG10_16385: ABC transporter permease [K02033]
* HUG10_16965: ABC transporter permease [K02034]
* HUG10_18510: ABC transporter permease [K02034]
* HUG10_20310: ABC transporter permease [K02034]
* HUG10_01715: ABC transporter permease [K02034]
* HUG10_02265: ABC transporter permease [K02034]
* HUG10_05210: ABC transporter permease [K02034]
* HUG10_08460: ABC transporter permease [K02034]
* HUG10_10200: ABC transporter permease [K02034]
* HUG10_11305: ABC transporter permease [K02034]
* HUG10_15335: ABC transporter permease [K02034]
* HUG10_15485: ABC transporter permease [K02034]
* HUG10_16380: ABC transporter permease [K02034]
* HUG10_16960: ABC transporter ATP-binding protein [K02031]
* HUG10_18515: ABC transporter ATP-binding protein [K02031]
* HUG10_20315: ABC transporter ATP-binding protein [K02031]
* HUG10_01710: ABC transporter ATP-binding protein [K02031]
* HUG10_02270: ABC transporter ATP-binding protein [K02031]
* HUG10_05215: ABC transporter ATP-binding protein [K02031]
* HUG10_10205: ABC transporter ATP-binding protein [K02031]
* HUG10_11320: dipeptide ABC transporter ATP-binding protein [K02031]
* HUG10_15340: ABC transporter ATP-binding protein [K02031]
* HUG10_15490: ABC transporter ATP-binding protein [K02031]
* HUG10_16390: dipeptide ABC transporter ATP-binding protein [K02031]
* HUG10_16955: ABC transporter ATP-binding protein [K02032]
* HUG10_18520: ABC transporter ATP-binding protein [K02032]
* HUG10_01705: ABC transporter ATP-binding protein [K02032]
* HUG10_02275: ABC transporter ATP-binding protein [K02032]
* HUG10_05220: ATP-binding cassette domain-containing protein [K02032]
* HUG10_15495: ABC transporter ATP-binding protein [K02032]
* HUG10_00315: S8 family serine peptidase [K14645; EC 3.4.21.-]
* secY (HUG10_00715): preprotein translocase subunit SecY [K03076]
* ftsY (HUG10_12025): signal recognition particle-docking protein FtsY [K03110]
* ffh (HUG10_11795): signal recognition particle protein [K03106; EC 3.6.5.4]
* HUG10_05830: S8 family serine peptidase [K20486; EC 3.4.21.-]
